# Phytohormone action > jasmonic acid > biosynthesis

Organism: Populus trichocarpa
Source: MapMan bin assignment (PLAZA 5.0)

Phytohormone action > jasmonic acid > biosynthesis > phospholipase A (DAD1) (3):
LOC18105065 LOC18105067 LOC7453917

Phytohormone action > jasmonic acid > biosynthesis > 13-lipoxygenase (LOX) (8):
LOC18094302, LOC7494782, LOC18094717, LOC7496589, LOC7489299, LOC7496048, LOC7477038, LOC7496049

Phytohormone action > jasmonic acid > biosynthesis > allene oxidase synthase (AOS) (5):
LOC7480605, LOC7462912, LOC7480604, LOC7457505, LOC18104979

Phytohormone action > jasmonic acid > biosynthesis > allene oxidase cyclase (AOC) (3):
- LOC7483932 (allene oxide cyclase, chloroplastic)
- LOC7494544 (allene oxide cyclase, chloroplastic)
- Potri.017G112400

Phytohormone action > jasmonic acid > biosynthesis > oxophytodienoate export protein (JASSY) (1):
LOC7492395

Phytohormone action > jasmonic acid > biosynthesis > oxophytodienoate reductase (OPR3) (3):
- LOC18098208 (12-oxophytodienoate reductase 3)
- LOC18100347 (12-oxophytodienoate reductase 3)
- LOC18107699 (12-oxophytodienoate reductase 3)

Phytohormone action > jasmonic acid > biosynthesis > OPC-8:CoA synthetase (ACS) (2):
- LOC7494676 (probable CoA ligase CCL5)
- LOC7496879 (probable CoA ligase CCL5)

Phytohormone action > jasmonic acid > biosynthesis > OPC-8:CoA oxidase (ACX1) (2):
- LOC18094597 (peroxisomal acyl-coenzyme A oxidase 1)
- LOC7471639 (peroxisomal acyl-coenzyme A oxidase 1-like)

Phytohormone action > jasmonic acid > biosynthesis > acyl-CoA thioesterase (ACH) (1):
- LOC7464929 (acyl-CoA hydrolase 2)

Identifier: 11.7.1
Parent bin: Phytohormone action > jasmonic acid
Child terms with annotated genes: Phytohormone action > jasmonic acid > biosynthesis > phospholipase A (DAD1) (3); Phytohormone action > jasmonic acid > biosynthesis > 13-lipoxygenase (LOX) (8); Phytohormone action > jasmonic acid > biosynthesis > allene oxidase synthase (AOS) (5); Phytohormone action > jasmonic acid > biosynthesis > allene oxidase cyclase (AOC) (3); Phytohormone action > jasmonic acid > biosynthesis > oxophytodienoate export protein (JASSY) (1); Phytohormone action > jasmonic acid > biosynthesis > oxophytodienoate reductase (OPR3) (3); Phytohormone action > jasmonic acid > biosynthesis > OPC-8:CoA synthetase (ACS) (2); Phytohormone action > jasmonic acid > biosynthesis > OPC-8:CoA oxidase (ACX1) (2); Phytohormone action > jasmonic acid > biosynthesis > acyl-CoA thioesterase (ACH) (1)
